Glycerophospholipid metabolism in Actinoplanes italicus

Class: Membrane lipid metabolism. Proteins placed by automatic annotation (unreviewed entries).

Member: glycerol-3-phosphate dehydrogenase [NAD(P)(+)] (EC 1.1.1.94); glycerol-3-phosphate dehydrogenase (NAD(+)) (EC 1.1.1.8). Genes: gpsA (CLV67_13436, A0A2T0JRV1), gpsA (CLV67_102679, A0A2T0KMN5)
  sn-glycerol 3-phosphate + NAD(+) = dihydroxyacetone phosphate + NADH + H(+) [RHEA:11092]
  sn-glycerol 3-phosphate + NADP(+) = dihydroxyacetone phosphate + NADPH + H(+) [RHEA:11096]
